# Lysine degradation - Methanosarcina acetivorans
KEGG pathway mac00310
Organism: Methanosarcina acetivorans (Prokaryotes > Archaea > Methanobacteriota > Methanosarcina)
Genes are placed on KEGG's reference pathway by orthology. The organism may not use every step.
Class: Metabolism > Amino acid metabolism

## Reactions
  5-Oxopentanoate <=> Glutarate. 5-Oxopentanoate + NAD+ + H2O <=> Glutarate + NADH + H+ (R02401, EC 1.2.1.20). Catalysed by succinate-semialdehyde dehydrogenase / glutarate-semialdehyde dehydrogenase: MA_0705, MA_1355.
  Acetoacetyl-CoA => Acetyl-CoA. 2 Acetyl-CoA <=> CoA + Acetoacetyl-CoA (R00238, EC 2.3.1.9). Catalysed by acetyl-CoA C-acetyltransferase: MA_4042.
  L-Lysine <=> (3S)-3,6-Diaminohexanoate (R00461, EC 5.4.3.2). Catalysed by lysine 2,3-aminomutase: MA_3979.
